A KEGG organism pathway
Organism: Achromobacter insolitus (Prokaryotes > Bacteria > Betaproteobacteria > Achromobacter)
Projected from a reference pathway through KEGG orthologs, so not all of it need apply to this organism.

Reactions:
* L-Glutamate => L-Glutamyl 5-phosphate. ATP + L-Glutamate <=> ADP + L-Glutamyl 5-phosphate (R00239, EC 2.7.2.11). Catalysed by glutamate 5-kinase: BUW96_23650.
* L-Glutamyl 5-phosphate => L-Glutamate 5-semialdehyde. L-Glutamate 5-semialdehyde + Orthophosphate + NADP+ <=> L-Glutamyl 5-phosphate + NADPH + H+ (R03313, EC 1.2.1.41). Catalysed by glutamate-5-semialdehyde dehydrogenase: BUW96_13085.

Name of this pathway: Carbapenem biosynthesis - Achromobacter insolitus
KEGG pathway ais00332
Class: Metabolism > Biosynthesis of other secondary metabolites

Carbapenems are broad-spectrum beta-lactam antibiotics, which are often considered as the antibiotics of last resort. A naturally occurring carbapenem, thienamycin, was first discovered in Streptomyces cattleya. This diagram shows how a simple carbapenem, carbapenem-3-carboxylate, is synthesized from malonyl-CoA and pyrroline-5-carboxylate. For structurally complex carbapenems, such as thienamycin, olivanic acid, epi-thienamycin and carbapenems of the OA-6129 group, uncertainty remains about the mechanism and timing for the inversion of the C-5 carbapenam bridgehead, the desaturation of the C-2/C-3 bond and the attachment of the C-2 and C-6 side chains.
